AGORA2 Herbaspirillum huttiense subsp putei IAM 15032: Nitrogen metabolism
Organism: Herbaspirillum huttiense subsp putei IAM 15032
5 reactions and 3 genes.
Reactions are grouped by the subsystem they have in other AGORA2 strains.

1. carbamate hydro-lyase, EC 4.2.1.104
   Cyanate + H2O -> Carbamate  (cytoplasm)
   Genes: Herbaspirillum_huttiense_subsp_putei_IAM_15032__.RAST.CDS.4016

2. carbamate hydro-lyase, EC 4.2.1.104
   Carbamate + 2 H+ <-> CO2 + Ammonium  (cytoplasm)
   Genes: Herbaspirillum_huttiense_subsp_putei_IAM_15032__.RAST.CDS.4016

3. Cyanate C-N-lyase
   Cyanate + H+ + Bicarbonate <-> Carbamate + CO2  (cytoplasm)
   Genes: Herbaspirillum_huttiense_subsp_putei_IAM_15032__.RAST.CDS.4016

4. nitric oxide dioxygenase, EC 1.14.12.17
   NADH + 2 Nitric oxide + 2 O2 -> H+ + NAD+ + 2 Nitrate  (cytoplasm)
   Genes: Herbaspirillum_huttiense_subsp_putei_IAM_15032__.RAST.CDS.2559 or Herbaspirillum_huttiense_subsp_putei_IAM_15032__.RAST.CDS.2560

5. nitric oxide dioxygenase, EC 1.14.12.17
   NADPH + 2 Nitric oxide + 2 O2 -> H+ + NADP+ + 2 Nitrate  (cytoplasm)
   Genes: Herbaspirillum_huttiense_subsp_putei_IAM_15032__.RAST.CDS.2559 or Herbaspirillum_huttiense_subsp_putei_IAM_15032__.RAST.CDS.2560